# beta-Lactam resistance - Ralstonia nicotianae
KEGG pathway rnc01501
Organism: Ralstonia nicotianae (Prokaryotes > Bacteria > Betaproteobacteria > Ralstonia)
The steps and any description are KEGG's general ones. This genome's genes are matched to them by orthology.
Class: Human Diseases > Drug resistance: antimicrobial

Interactions and regulation (reference wiring, genes placed by orthology)
* Key: -> activation, -| inhibition, => induced expression, =| repressed expression, --- binding, -+- dissociation, ..> indirect effect, -/- lost interaction, ... state change.
* GO999_23525 [adeS] -> GO999_23515 [adeA]; GO999_23510 [adeB] (indirect effect)
* blaOXA -| beta-Lactam antibiotics
* beta-Lactam antibiotics -| GO999_02035 [mrcA]; mrdA; GO999_02700 [ftsI]; the complex of GO999_16660 [acrB]/GO999_18120 [acrB]/GO999_23510 [adeB] + GO999_16655 [acrA]/GO999_18125 [acrA]/GO999_23515 [adeA] + adeC group (adeC, GO999_23420 [tolC], GO999_21200 [tolC], GO999_13110 [tolC], GO999_16665 [oprM], GO999_23505 [oprM])
* beta-Lactam antibiotics -> GO999_15905 [ampG] (indirect effect)
* GO999_15905 [ampG] -> nagZ/GO999_12725 [nagZ] (indirect effect)
* GO999_23520 [adeR] -> GO999_23515 [adeA]; GO999_23510 [adeB] (indirect effect)

Genes
* GO999_15905: muropeptide transporter [K08218]
* nagZ (GO999_11145): beta-N-acetylhexosaminidase [K01207; EC 3.2.1.52]
* GO999_12725: glycoside hydrolase family 3 protein [K01207; EC 3.2.1.52]
* GO999_17585: RNA ligase RtcB family protein [K18148]
* GO999_16655: efflux RND transporter periplasmic adaptor subunit [K03585]
* GO999_18125: efflux RND transporter periplasmic adaptor subunit [K03585]
* GO999_16660: efflux RND transporter permease subunit [K18138]
* GO999_18120: efflux RND transporter permease subunit [K18138]
* GO999_16665: efflux transporter outer membrane subunit [K18139]
* adeC (GO999_18115): AdeC/AdeK/OprM family multidrug efflux complex outer membrane factor [K18139]
* GO999_23505: efflux transporter outer membrane subunit [K18139]
* GO999_23525: HAMP domain-containing protein [K18143; EC 2.7.13.3]
* GO999_23520: response regulator [K18144]
* GO999_23515: efflux RND transporter periplasmic adaptor subunit [K18145]
* GO999_23510: multidrug efflux RND transporter permease subunit [K18146]
* GO999_23420: TolC family protein [K12340]
* GO999_21200: TolC family protein [K12340]
* GO999_13110: TolC family outer membrane protein [K12340]
* GO999_02035: PBP1A family penicillin-binding protein [K05366; EC 2.4.99.28, 3.4.16.4]
* mrdA (GO999_16395): penicillin-binding protein 2 [K05515; EC 3.4.16.4]
* GO999_02700: penicillin-binding protein 2 [K03587; EC 3.4.16.4]
* blaOXA (GO999_22505): class D beta-lactamase [K17838; EC 3.5.2.6]

Modules complete in this genome
* Multidrug resistance, efflux pump AdeABC (M00649)
